# Protein homeostasis > ubiquitin-proteasome system > ubiquitin-fold protein conjugation > RUB/NEDD8 conjugation (neddylation)

Organism: Trifolium pratense
Source: MapMan bin assignment (PLAZA 5.0)

Protein homeostasis > ubiquitin-proteasome system > ubiquitin-fold protein conjugation > RUB/NEDD8 conjugation (neddylation) > RUB activating E1 heterodimer (2):
- TPR.G37111
- TPR.G4641

Protein homeostasis > ubiquitin-proteasome system > ubiquitin-fold protein conjugation > RUB/NEDD8 conjugation (neddylation) > RUB conjugation E2 protein (RCE1) (1):
- TPR.G23218

Protein homeostasis > ubiquitin-proteasome system > ubiquitin-fold protein conjugation > RUB/NEDD8 conjugation (neddylation) > RUB ligase E3 activities (4):
TPR.G27463 TPR.G39597 TPR.G40407 TPR.G4597

Identifier: 19.2.2.3
Parent bin: Protein homeostasis > ubiquitin-proteasome system > ubiquitin-fold protein conjugation
Child terms with annotated genes: Protein homeostasis > ubiquitin-proteasome system > ubiquitin-fold protein conjugation > RUB/NEDD8 conjugation (neddylation) > RUB activating E1 heterodimer (2); Protein homeostasis > ubiquitin-proteasome system > ubiquitin-fold protein conjugation > RUB/NEDD8 conjugation (neddylation) > RUB conjugation E2 protein (RCE1) (1); Protein homeostasis > ubiquitin-proteasome system > ubiquitin-fold protein conjugation > RUB/NEDD8 conjugation (neddylation) > RUB ligase E3 activities (4)
